A KEGG organism pathway
Organism: Paenibacillus mucilaginosus KNP414 (Prokaryotes > Bacteria > Bacilli > Paenibacillus)
Genes are placed on KEGG's reference pathway by orthology. The organism may not use every step.

Genes
  KNP414_00085: Glycosyl transferase group 4 family protein [K02851; EC 2.7.8.33, 2.7.8.35]
  KNP414_00151: membrane bound O-acyl transferase MBOAT family protein [K19294]
  KNP414_06720: membrane bound O-acyl transferase MBOAT family protein [K19294]
  KNP414_03488: glycosyl transferase group 1 [K20999]
  cysE (KNP414_04498): CysE [K00640; EC 2.3.1.30]
  cysE3 (KNP414_07545): CysE3 [K00640; EC 2.3.1.30]
  cysE2 (KNP414_05064): CysE2 [K00640; EC 2.3.1.30]
  KNP414_06726: glycosyl transferase, group 1 family protein [K13658; EC 2.4.1.251]

The pathway described above: Exopolysaccharide biosynthesis - Paenibacillus mucilaginosus KNP414
KEGG pathway pms00543
Class: Metabolism > Glycan biosynthesis and metabolism

Extracellular polysaccharides or exopolysaccharides (EPS) are diverse macromolecules synthesized by microorganisms and secreted into the surrounding environment. Major parts of biofilms for bacterial communities are formed by exopolysaccharides, such as colonic acid, alginate, Psl polysaccharide, poly-N-acetyl-glucosamine and vibrio polysaccharide. Other examples of EPSs include amylovoran and stewartan in plant-pathogenic bacteria, as well as industrially used xanthan.
